# protein > synthesis > ribosomal protein > unknown > small subunit > S19;protein > synthesis > ribosomal protein > eukaryotic > 40S subunit > S15

Organism: Chlamydomonas reinhardtii
Source: MapMan bin assignment (MapMan 3, JGI v5.5)

Genes assigned to this bin (1):
- CHLRE_08g360900v5 (ribosomal protein S15)

Parent bin: protein > synthesis > ribosomal protein > unknown > small subunit > S19;protein > synthesis > ribosomal protein > eukaryotic > 40S subunit
